Lipid metabolism > glycerolipid biosynthesis > phosphatidylethanolamine > mitochondrial phosphatidylserine decarboxylation pathway > membrane juxtaposition-dependent route > MICOS complex > component DGS1
Eucalyptus grandis, MapMan bin assignment (PLAZA 5.0)

Identifier: 5.2.4.3.2.1.3
Parent bin: Lipid metabolism > glycerolipid biosynthesis > phosphatidylethanolamine > mitochondrial phosphatidylserine decarboxylation pathway > membrane juxtaposition-dependent route > MICOS complex

Genes assigned to this bin (1):
- LOC104433902 (protein DGS1, mitochondrial)
